Protein neddylation in Aspergillus bertholletiae

Class: Protein modification. Proteins placed by automatic annotation (unreviewed entries).

Other members. Genes: BDV26DRAFT_264481 (A0A5N7B6S4), BDV26DRAFT_152787 (A0A5N7BDN4)
